A KEGG organism pathway
Organism: Campylobacter molothri (Prokaryotes > Bacteria > Campylobacterota > Campylobacter)
The steps and any description are KEGG's general ones. This genome's genes are matched to them by orthology.
Only part of this genome's gene assignments is listed here.

## Reaction sequence 1 (genes listed for only part of it)
(1) D-Glucose 1-phosphate => dTDP-glucose. dTTP + D-Glucose 1-phosphate <=> Diphosphate + dTDP-glucose (R02328, EC 2.7.7.24). Catalysed by glucose-1-phosphate thymidylyltransferase: CMOL_0848.
(2) dTDP-glucose => dTDP-4-oxo-6-deoxy-D-glucose. dTDP-glucose <=> dTDP-4-oxo-6-deoxy-D-glucose + H2O (R06513, EC 4.2.1.46). Catalysed by dTDP-glucose 4,6-dehydratase: CMOL_0847.
(3) dTDP-4-oxo-6-deoxy-D-glucose <=> dTDP-4-dehydro-beta-L-rhamnose (R06514, EC 5.1.3.13). Catalysed by dTDP-4-dehydrorhamnose 3,5-epimerase: CMOL_1108.
(4) dTDP-4-dehydro-beta-L-rhamnose => dTDP-L-rhamnose. Reaction R02777.

## Further reactions
- D-Glucose 1-phosphate <=> D-Glucose 6-phosphate (R08639, EC 5.4.2.2). Catalysed by phosphomannomutase / phosphoglucomutase: CMOL_1091.
- D-Glucose => D-Glucose 6-phosphate. ATP + D-Glucose <=> ADP + D-Glucose 6-phosphate (R00299, EC 2.7.1.2). Catalysed by glucokinase: glk (CMOL_0488).

The pathway described above: Streptomycin biosynthesis - Campylobacter molothri
KEGG pathway cmol00521
Class: Metabolism > Biosynthesis of other secondary metabolites
